Isopentenyl diphosphate biosynthesis via DXP pathway in Indolivaga alginatilytica

Class: Isoprenoid biosynthesis. Proteins placed by automatic annotation (unreviewed entries).

Sub-pathway: isopentenyl diphosphate from 1-deoxy-D-xylulose 5-phosphate
Step 1 of 6: 1-deoxy-D-xylulose-5-phosphate reductoisomerase (EC 1.1.1.267). Genes: dxr (CLV62_11324, A0A2V3PQL2)
  2-C-methyl-D-erythritol 4-phosphate + NADP(+) = 1-deoxy-D-xylulose 5-phosphate + NADPH + H(+) [RHEA:13717]
Step 2 of 6: 2-C-methyl-D-erythritol 4-phosphate cytidylyltransferase (EC 2.7.7.60). Genes: ispD (CLV62_11961, A0A2V3PLF4)
  2-C-methyl-D-erythritol 4-phosphate + CTP + H(+) = 4-CDP-2-C-methyl-D-erythritol + diphosphate [RHEA:13429]
Step 3 of 6: 4-(cytidine 5'-diphospho)-2-C-methyl-D-erythritol kinase (EC 2.7.1.148). Genes: ispE (CLV62_101165, A0A2V3PTJ2)
  4-CDP-2-C-methyl-D-erythritol + ATP = 4-CDP-2-C-methyl-D-erythritol 2-phosphate + ADP + H(+) [RHEA:18437]
Step 4 of 6: 2-C-methyl-D-erythritol 2,4-cyclodiphosphate synthase (EC 4.6.1.12). Genes: ispF (CLV62_12953, A0A2V3PLE0)
  4-CDP-2-C-methyl-D-erythritol 2-phosphate = 2-C-methyl-D-erythritol 2,4-cyclic diphosphate + CMP [RHEA:23864]
Step 5 of 6: (E)-4-hydroxy-3-methylbut-2-enyl-diphosphate synthase (flavodoxin) (EC 1.17.7.3); (E)-4-hydroxy-3-methylbut-2-enyl-diphosphate synthase (ferredoxin) (EC 1.17.7.1). Genes: ispG (CLV62_1179, A0A2V3PPI2)
  (2E)-4-hydroxy-3-methylbut-2-enyl diphosphate + oxidized [flavodoxin] + H2O + 2 H(+) = 2-C-methyl-D-erythritol 2,4-cyclic diphosphate + reduced [flavodoxin] [RHEA:43604]
  (2E)-4-hydroxy-3-methylbut-2-enyl diphosphate + 2 oxidized [2Fe-2S]-[ferredoxin] + H2O = 2-C-methyl-D-erythritol 2,4-cyclic diphosphate + 2 reduced [2Fe-2S]-[ferredoxin] + H(+) [RHEA:26119]
Step 6 of 6: 4-hydroxy-3-methylbut-2-enyl diphosphate reductase (EC 1.17.7.4). Genes: ispH (CLV62_101224, A0A2V3PWJ7)
  isopentenyl diphosphate + 2 oxidized [2Fe-2S]-[ferredoxin] + H2O = (2E)-4-hydroxy-3-methylbut-2-enyl diphosphate + 2 reduced [2Fe-2S]-[ferredoxin] + 2 H(+) [RHEA:24488]
  dimethylallyl diphosphate + 2 oxidized [2Fe-2S]-[ferredoxin] + H2O = (2E)-4-hydroxy-3-methylbut-2-enyl diphosphate + 2 reduced [2Fe-2S]-[ferredoxin] + 2 H(+) [RHEA:24825]
